DUMP biosynthesis in Tauraco erythrolophus

Class: Pyrimidine metabolism. Proteins placed by automatic annotation (unreviewed entries).

Sub-pathway: dUMP from dCTP (dUTP route)
Step 2 of 2: dUTP diphosphatase (EC 3.6.1.23). Genes: N340_03963 (A0A093CUG0)
  dUTP + H2O = dUMP + diphosphate + H(+) [RHEA:10248]
